LOC101496559 targets
Cicer arietinum, PlantRegMap

Product: zinc finger protein MAGPIE-like
Method: promoter scan with the factor's binding motif, no further support

Genes with the motif in their promoter (832):
LOC101488242, LOC101488255, LOC101488293, LOC101488297, LOC101488347, LOC101488359, LOC101488545, LOC101488549, LOC101488596, LOC101488633, LOC101488662, LOC101488671, LOC101488684, LOC101488736, LOC101488777, LOC101488790, LOC101488794, LOC101488822, LOC101488845, LOC101488850, LOC101488869, LOC101488892, LOC101488915, LOC101488991, LOC101489017,
LOC101489033, LOC101489051, LOC101489068, LOC101489076, LOC101489081, LOC101489131, LOC101489163, LOC101489173, LOC101489226, LOC101489331, LOC101489336, LOC101489383, LOC101489459, LOC101489472, LOC101489475, LOC101489480, LOC101489487, LOC101489552, LOC101489557, LOC101489598, LOC101489670, LOC101489793, LOC101489797, LOC101489822, LOC101489877,
LOC101489930, LOC101489964, LOC101489978, LOC101490030, LOC101490036, LOC101490053, LOC101490056, LOC101490103, LOC101490143, LOC101490183, LOC101490199, LOC101490206, LOC101490221, LOC101490226, LOC101490231, LOC101490236, LOC101490243, LOC101490252, LOC101490264, LOC101490269, LOC101490335, LOC101490358, LOC101490417, LOC101490511, LOC101490565,
LOC101490579, LOC101490583, LOC101490606, LOC101490645, LOC101490782, LOC101490788, LOC101490828, LOC101490830, LOC101490864, LOC101490898, LOC101491003, LOC101491041, LOC101491047, LOC101491056, LOC101491112, LOC101491115, LOC101491148, LOC101491150, LOC101491206, LOC101491350, LOC101491353, LOC101491366, LOC101491376, LOC101491380, LOC101491467,
LOC101491511, LOC101491599, LOC101491706, LOC101491709, LOC101491791, LOC101491840, LOC101491841, LOC101491849, LOC101491858, LOC101491912, LOC101491945, LOC101491984, LOC101492008, LOC101492044, LOC101492047, LOC101492092, LOC101492112, LOC101492156, LOC101492207, LOC101492220, LOC101492221, LOC101492227, LOC101492247, LOC101492335, LOC101492372,
LOC101492405, LOC101492463, LOC101492486, LOC101492534, LOC101492565, LOC101492571, LOC101492588, LOC101492680, LOC101492707, LOC101492736, LOC101492873, LOC101492941, LOC101492988, LOC101493016, LOC101493106, LOC101493122, LOC101493149, LOC101493154, LOC101493195, LOC101493210, LOC101493278, LOC101493310, LOC101493395, LOC101493436, LOC101493483,
LOC101493494, LOC101493510, LOC101493658, LOC101493673, LOC101493681, LOC101493709, LOC101493801, LOC101493828, LOC101493866, LOC101493883, LOC101493931, LOC101493948, LOC101494013, LOC101494023, LOC101494026, LOC101494110, LOC101494166, LOC101494217, LOC101494237, LOC101494342, LOC101494359, LOC101494386, LOC101494400, LOC101494477, LOC101494508,
LOC101494509, LOC101494632, LOC101494670, LOC101494800, LOC101494834, LOC101494840, LOC101494854, LOC101494881, LOC101494930, LOC101494939, LOC101495007, LOC101495012, LOC101495098, LOC101495174, LOC101495195, LOC101495200, LOC101495222, LOC101495253, LOC101495260, LOC101495278, LOC101495343, LOC101495365, LOC101495394, LOC101495424, LOC101495478,
LOC101495533, LOC101495540, LOC101495577, LOC101495586, LOC101495625, LOC101495674, LOC101495688, LOC101495708, LOC101495742, LOC101495746, LOC101495832, LOC101495842, LOC101495860, LOC101495863, LOC101495867, LOC101495870, LOC101495872, LOC101496072, LOC101496105, LOC101496111, LOC101496145, LOC101496315, LOC101496326, LOC101496331, LOC101496353,
LOC101496367, LOC101496436, LOC101496442, LOC101496453, LOC101496550, LOC101496566, LOC101496674, LOC101496779, LOC101496789, LOC101496821, LOC101496906, LOC101496989, LOC101497013, LOC101497040, LOC101497080, LOC101497195, LOC101497244, LOC101497264, LOC101497373, LOC101497397, LOC101497413, LOC101497437, LOC101497440, LOC101497480, LOC101497533,
LOC101497585, LOC101497587, LOC101497592, LOC101497633, LOC101497656, LOC101497665, LOC101497668, LOC101497693, LOC101497724, LOC101497731, LOC101497762, LOC101497838, LOC101497922, LOC101497931, LOC101497987, LOC101498094, LOC101498105, LOC101498117, LOC101498275, LOC101498323, LOC101498346, LOC101498453, LOC101498462, LOC101498479, LOC101498491,
LOC101498519, LOC101498622, LOC101498636, LOC101498644, LOC101498731, LOC101498735, LOC101498784, LOC101498818, LOC101498821, LOC101498847, LOC101498878, LOC101498907, LOC101498959, LOC101499070, LOC101499126, LOC101499157, LOC101499221, LOC101499250, LOC101499325, LOC101499370, LOC101499465, LOC101499563, LOC101499611, LOC101499627, LOC101499628,
LOC101499648, LOC101499662, LOC101499685, LOC101499745, LOC101499768, LOC101499897, LOC101499942, LOC101500005, LOC101500007, LOC101500020, LOC101500178, LOC101500198, LOC101500199, LOC101500209, LOC101500211, LOC101500212, LOC101500258, LOC101500262, LOC101500299, LOC101500306, LOC101500376, LOC101500389, LOC101500451, LOC101500463, LOC101500527,
LOC101500541, LOC101500599, LOC101500752, LOC101500755, LOC101500803, LOC101500814, LOC101500831, LOC101500851, LOC101500879, LOC101500886, LOC101500960, LOC101501103, LOC101501129, LOC101501146, LOC101501183, LOC101501192, LOC101501202, LOC101501249, LOC101501422, LOC101501424, LOC101501433, LOC101501443, LOC101501456, LOC101501504, LOC101501597,
LOC101501606, LOC101501651, LOC101501758, LOC101501795, LOC101501866, LOC101501868, LOC101501870, LOC101501952, LOC101501967, LOC101501995, LOC101502046, LOC101502056, LOC101502115, LOC101502134, LOC101502144, LOC101502168, LOC101502170, LOC101502198, LOC101502235, LOC101502287, LOC101502346, LOC101502397, LOC101502424, LOC101502448, LOC101502478,
LOC101502487, LOC101502495, LOC101502507, LOC101502532, LOC101502541, LOC101502550, LOC101502574, LOC101502635, LOC101502659, LOC101502661, LOC101502667, LOC101502668, LOC101502687, LOC101502720, LOC101502746, LOC101502762, LOC101502818, LOC101502825, LOC101502857, LOC101502876, LOC101502910, LOC101502950, LOC101502997, LOC101503057, LOC101503114,
LOC101503126, LOC101503133, LOC101503169, LOC101503185, LOC101503312, LOC101503366, LOC101503416, LOC101503429, LOC101503430, LOC101503492, LOC101503542, LOC101503676, LOC101503756, LOC101503784, LOC101503792, LOC101503868, LOC101503909, LOC101503913, LOC101503916, LOC101503931, LOC101504047, LOC101504056, LOC101504068, LOC101504083, LOC101504129,
LOC101504295, LOC101504296, LOC101504324, LOC101504362, LOC101504367, LOC101504426, LOC101504492, LOC101504560, LOC101504567, LOC101504569, LOC101504586, LOC101504673, LOC101504741, LOC101504772, LOC101504775, LOC101504949, LOC101505002, LOC101505010, LOC101505020, LOC101505058, LOC101505186, LOC101505198, LOC101505240, LOC101505274, LOC101505362,
LOC101505514, LOC101505516, LOC101505518, LOC101505585, LOC101505613, LOC101505680, LOC101505684, LOC101505694, LOC101505696, LOC101505700, LOC101505738, LOC101505785, LOC101505794, LOC101505806, LOC101505811, LOC101505818, LOC101505850, LOC101505851, LOC101505870, LOC101505899, LOC101505924, LOC101505947, LOC101505965, LOC101505992, LOC101506044,
LOC101506085, LOC101506111, LOC101506174, LOC101506181, LOC101506214, LOC101506219, LOC101506269, LOC101506300, LOC101506303, LOC101506344, LOC101506351, LOC101506570, LOC101506573, LOC101506589, LOC101506598, LOC101506599, LOC101506607, LOC101506650, LOC101506677, LOC101506680, LOC101506715, LOC101506765, LOC101506814, LOC101506843, LOC101506851,
LOC101506854, LOC101507039, LOC101507056, LOC101507184, LOC101507193, LOC101507253, LOC101507352, LOC101507387, LOC101507392, LOC101507398, LOC101507406, LOC101507432, LOC101507462, LOC101507524, LOC101507550, LOC101507577, LOC101507635, LOC101507648, LOC101507662, LOC101507672, LOC101507701, LOC101507761, LOC101507778, LOC101507783, LOC101507819,
LOC101507855, LOC101507909, LOC101507949, LOC101508032, LOC101508053, LOC101508054, LOC101508085, LOC101508180, LOC101508212, LOC101508252, LOC101508309, LOC101508339, LOC101508386, LOC101508415, LOC101508451, LOC101508453, LOC101508457, LOC101508477, LOC101508485, LOC101508518, LOC101508564, LOC101508569, LOC101508611, LOC101508669, LOC101508774,
LOC101508795, LOC101508836, LOC101508885, LOC101508910, LOC101508913, LOC101508945, LOC101509003, LOC101509007, LOC101509019, LOC101509024, LOC101509109, LOC101509130, LOC101509179, LOC101509199, LOC101509216, LOC101509246, LOC101509251, LOC101509307, LOC101509428, LOC101509435, LOC101509454, LOC101509481, LOC101509494, LOC101509506, LOC101509624,
LOC101509638, LOC101509652, LOC101509658, LOC101509723, LOC101509755, LOC101509782, LOC101509821, LOC101509831, LOC101509862, LOC101509920, LOC101509980, LOC101510007, LOC101510057, LOC101510061, LOC101510087, LOC101510104, LOC101510171, LOC101510176, LOC101510197, LOC101510234, LOC101510237, LOC101510261, LOC101510264, LOC101510286, LOC101510353,
LOC101510401, LOC101510435, LOC101510451, LOC101510535, LOC101510559, LOC101510572, LOC101510639, LOC101510651, LOC101510758, LOC101510821, LOC101510830, LOC101510907, LOC101510913, LOC101510923, LOC101510939, LOC101510962, LOC101510994, LOC101510998, LOC101511013, LOC101511022, LOC101511038, LOC101511040, LOC101511054, LOC101511073, LOC101511102,
LOC101511120, LOC101511134, LOC101511140, LOC101511180, LOC101511304, LOC101511309, LOC101511340, LOC101511359, LOC101511411, LOC101511531, LOC101511562, LOC101511605, LOC101511613, LOC101511624, LOC101511677, LOC101511699, LOC101511702, LOC101511707, LOC101511722, LOC101511742, LOC101511755, LOC101511757, LOC101511767, LOC101511769, LOC101511783,
LOC101511826, LOC101511915, LOC101511938, LOC101512077, LOC101512092, LOC101512178, LOC101512201, LOC101512235, LOC101512288, LOC101512335, LOC101512387, LOC101512442, LOC101512450, LOC101512454, LOC101512455, LOC101512493, LOC101512524, LOC101512600, LOC101512603, LOC101512710, LOC101512760, LOC101512784, LOC101512861, LOC101512885, LOC101512886,
LOC101512894, LOC101512935, LOC101512995, LOC101513119, LOC101513139, LOC101513149, LOC101513159, LOC101513219, LOC101513230, LOC101513319, LOC101513369, LOC101513437, LOC101513482, LOC101513514, LOC101513528, LOC101513539, LOC101513619, LOC101513660, LOC101513741, LOC101513747, LOC101513764, LOC101513789, LOC101513791, LOC101513842, LOC101513907,
LOC101513964, LOC101514051, LOC101514163, LOC101514303, LOC101514348, LOC101514352, LOC101514366, LOC101514424, LOC101514449, LOC101514466, LOC101514472, LOC101514474, LOC101514506, LOC101514616, LOC101514661, LOC101514697, LOC101514776, LOC101514816, LOC101514841, LOC101514864, LOC101514881, LOC101514927, LOC101514958, LOC101515007, LOC101515079,
LOC101515105, LOC101515135, LOC101515147, LOC101515150, LOC101515191, LOC101515234, LOC101515252, LOC101515273, LOC101515284, LOC101515289, LOC101515310, LOC101515318, LOC101515323, LOC101515327, LOC101515421, LOC101515433, LOC101515492, LOC101515521, LOC101515540, LOC101515586, LOC101515610, LOC101515679, LOC101515687, LOC101515704, LOC101515730,
LOC101515754, LOC105851053, LOC105851146, LOC105851244, LOC105851338, LOC105851344, LOC105851379, LOC105851394, LOC105851402, LOC105851488, LOC105851559, LOC105851590, LOC105851653, LOC105851655, LOC105851671, LOC105851705, LOC105851721, LOC105851791, LOC105851830, LOC105851869, LOC105851876, LOC105851880, LOC105851883, LOC105851885, LOC105851903,
LOC105851932, LOC105851935, LOC105851943, LOC105851985, LOC105851993, LOC105852027, LOC105852034, LOC105852046, LOC105852075, LOC105852111, LOC105852117, LOC105852140, LOC105852160, LOC105852192, LOC105852243, LOC105852312, LOC105852346, LOC105852408, LOC105852436, LOC105852437, LOC105852454, LOC105852519, LOC105852521, LOC105852632, LOC105852650,
LOC105852674, LOC105852677, LOC105852789, LOC105852869, LOC105852891, LOC105852926, LOC105853010, LOC105853014, LOC105853028, LOC105853029, LOC105853057, LOC105853095, LOC105853107, LOC105853134, MT-2, TRNAC-GCA, TRNAD-GUC, TRNAE-CUC, TRNAG-GCC, TRNAI-UAU, TRNAK-UUU, TRNAL-AAG, TRNAM-CAU, TRNAN-GUU, TRNAQ-UUG,
TRNAR-CCG, TRNAR-CCU, TRNAS-AGA, TRNAS-GCU, TRNAY-GUA, UGT73AB1, UGT93A5
